A KEGG organism pathway
Organism: Staphylococcus schleiferi 2317-03 (Prokaryotes > Bacteria > Bacilli > Staphylococcus)
Genes are placed on KEGG's reference pathway by orthology. The organism may not use every step.

Reactions
* Ascorbate => L-Ascorbate 6-phosphate. Protein N(pi)-phospho-L-histidine + Ascorbate <=> Protein histidine + L-Ascorbate 6-phosphate (R07671, EC 2.7.1.194). Catalysed by ascorbate PTS system EIIA or EIIAB component: RN70_01675; ascorbate PTS system EIIB component: RN70_01680; ascorbate PTS system EIIC component: RN70_01685.
* D-Glucuronolactone <=> D-Glucarate. D-Glucuronolactone + NAD+ + 2 H2O <=> D-Glucarate + NADH + H+ (R02957, EC 1.2.1.3). Catalysed by aldehyde dehydrogenase (NAD+): RN70_02455, RN70_03770.
* 2,5-Dioxopentanoate <=> 2-Oxoglutarate. 2,5-Dioxopentanoate + NADP+ + H2O <=> 2-Oxoglutarate + NADPH + H+ (R00264, EC 1.2.1.3). Catalysed by aldehyde dehydrogenase (NAD+): RN70_02455, RN70_03770.

Name of this pathway: Ascorbate and aldarate metabolism - Staphylococcus schleiferi 2317-03
KEGG pathway sscz00053
Class: Metabolism > Carbohydrate metabolism
